One subsystem of 2804917.10 (emmamglass/ProbioticsAndWomensHealth), a genome-scale metabolic model of Corynebacterium pseudokroppenstedtii: 5 reactions and 2 genes.
The model file names no subsystems; reactions are grouped by the subsystem or pathway that their identifiers have in BiGG, VMH, KEGG or MetaCyc, so a group may be only a fragment of its pathway.
Identifiers like vir:X953_15095 are KEGG genes, often of other species, which seem to stand in for this genome's matching genes.

1. Estrone 3-sulfate sulfohydrolase, EC 3.1.6.1, 3.1.6.2
   Estrone 3-sulfate + H2O => Estrone + Sulfate + H+  (cytosol)
   Genes: vir:X953_15095

2. Cortol:NAD+ oxidoreductase, EC 1.1.1.53
   Cortol + NAD <=> Urocortisol + NADH + H+  (cytosol)
   Genes: ckp:ckrop_1446

3. Cortolone:NAD+ oxidoreductase, EC 1.1.1.53
   Cortolone + NAD <=> Urocortisone + NADH + H+  (cytosol)
   Genes: ckp:ckrop_1446

4. 3Alpha,20Alpha,21-Trihydroxy-5Beta-Pregnane-11-One:Nad+ Oxidoreductase, EC 1.1.1.53
   3alpha,20alpha,21-Trihydroxy-5beta-pregnane-11-one + NAD <=> 5beta-Pregnane-3alpha,21-diol-11,20-dione + NADH + H+  (cytosol)
   Genes: ckp:ckrop_1446

5. Pregnanediol:NAD+ oxidoreductase, EC 1.1.1.53
   Diol + NAD <=> 3alpha-Hydroxy-5beta-pregnane-20-one + NADH + H+  (cytosol)
   Genes: ckp:ckrop_1446

Genes: vir:X953_15095, ckp:ckrop_1446

Subsystem: Steroid hormone biosynthesis